Fatty acids biosynthesis in Methanobacterium lacus AL-21

Genome GCF_000191585.1 (Euryarchaeota); 2 of 15 orthologous groups present.

- AccB, Biotin carboxyl carrier protein (COG0511): METBO_RS02015 (WP_013643998.1, 570 aa)
- PaaJ, Acetyl-CoA acetyltransferase (COG0183; EC 2.3.1.9): METBO_RS06870 (WP_013644968.1, 383 aa)
  2 acetyl-CoA = acetoacetyl-CoA + CoA
Not found in this genome: AccA (COG0825), AccC (COG0439), AccD (COG0777), FabD (COG0331), FabH (COG0332), FabG (COG1028), FabA (COG0764), FabI (COG0623), FabB (COG0304), FadB (COG1250), CaiD (COG1024), CaiA (COG1960), AcpP (COG0236)
